L-cysteine biosynthesis in Bradyrhizobium lablabi

Class: Amino-acid biosynthesis. Proteins placed by automatic annotation (unreviewed entries).

Sub-pathway: L-cysteine from L-serine
Step 1 of 2: serine O-acetyltransferase (EC 2.3.1.30). Genes: CQ14_36095 (A0A0R3MLC3), CQ14_39180 (A0A0R3MPF5), SAMN05444159_6583 (A0A1M7CRI6), SAMN05444159_6948 (A0A1M7DVV8)
  L-serine + acetyl-CoA = O-acetyl-L-serine + CoA [RHEA:24560]
Step 2 of 2: cysteine synthase (EC 2.5.1.47). Genes: CQ14_24835 (A0A0R3MLB5), SAMN05444159_7479 (A0A1M7FFP8)
  O-acetyl-L-serine + hydrogen sulfide = L-cysteine + acetate [RHEA:14829]
